Organism: Proteus mirabilis HI4320. Proteins placed by automatic annotation (unreviewed entries).

Sub-pathway: malonyl-CoA from acetyl-CoA
Step 1 of 1: biotin carboxylase (EC 6.3.4.14). Genes: accC (PMI3627, B4EX26)
  N(6)-biotinyl-L-lysyl-[protein] + hydrogencarbonate + ATP = N(6)-carboxybiotinyl-L-lysyl-[protein] + ADP + phosphate + H(+) [RHEA:13501]
Step 1 of 1: acetyl-CoA carboxytransferase (EC 2.1.3.15). Genes: accA (PMI1252, B4ETY2), accA (PMI2269, B4F254)
  N(6)-carboxybiotinyl-L-lysyl-[protein] + acetyl-CoA = N(6)-biotinyl-L-lysyl-[protein] + malonyl-CoA [RHEA:54728]

Pathway: malonyl-CoA biosynthesis (lipid metabolism) in Proteus mirabilis HI4320.
